Cell cycle organisation > mitosis and meiosis > sister chromatid separation > cohesin establishment > N-acetyltransferase cohesin cofactor (CTF7)
Setaria viridis, MapMan bin assignment (PLAZA 5.0)

Identifier: 13.3.4.3.3
Parent bin: Cell cycle organisation > mitosis and meiosis > sister chromatid separation > cohesin establishment

Genes assigned to this bin (1):
- LOC117863812 (protein CHROMOSOME TRANSMISSION FIDELITY 7)
